Pathway: Valine, leucine and isoleucine biosynthesis - Bordetella avium
KEGG pathway bav00290
Organism: Bordetella avium (Prokaryotes > Bacteria > Betaproteobacteria > Bordetella)
Derived from the reference map by orthology, which does not show that the pathway is active here.
Class: Metabolism > Amino acid metabolism

## Valine/isoleucine biosynthesis, pyruvate => valine / 2-oxobutanoate => isoleucine (module M00019, complete in this genome)
(1) Pyruvate => (S)-2-Acetolactate. (S)-2-Acetolactate + CO2 <=> 2 Pyruvate (R00226, EC 2.2.1.6). Catalysed by acetolactate synthase I/II/III large subunit: ilvI2 (BAV3387), BAV0899, ilvB (BAV0902), ilvG (BAV1880), ilvI1 (BAV2673), BAV0961; acetolactate synthase I/III small subunit: ilvH (BAV2672).
(2) (S)-2-Acetolactate <=> 3-Hydroxy-3-methyl-2-oxobutanoic acid (R05071, EC 1.1.1.86). Catalysed by ketol-acid reductoisomerase: ilvC (BAV2671).
(3) 3-Hydroxy-3-methyl-2-oxobutanoic acid <=> (R)-2,3-Dihydroxy-3-methylbutanoate. (R)-2,3-Dihydroxy-3-methylbutanoate + NADP+ <=> 3-Hydroxy-3-methyl-2-oxobutanoic acid + NADPH + H+ (R04440, EC 1.1.1.86). Catalysed by ketol-acid reductoisomerase: ilvC.
  Alternative to steps 2-3: (S)-2-Acetolactate => (R)-2,3-Dihydroxy-3-methylbutanoate. (R)-2,3-Dihydroxy-3-methylbutanoate + NADP+ <=> (S)-2-Acetolactate + NADPH + H+ (R04439, EC 1.1.1.86). Catalysed by ketol-acid reductoisomerase: ilvC.
(4) (R)-2,3-Dihydroxy-3-methylbutanoate => 3-Methyl-2-oxobutanoic acid. (R)-2,3-Dihydroxy-3-methylbutanoate <=> 3-Methyl-2-oxobutanoic acid + H2O (R04441, EC 4.2.1.9). Catalysed by dihydroxy-acid dehydratase: ilvD (BAV0317).
(5) 3-Methyl-2-oxobutanoic acid => L-Valine. L-Valine + 2-Oxoglutarate <=> 3-Methyl-2-oxobutanoic acid + L-Glutamate (R01214, EC 2.6.1.42). Catalysed by branched-chain amino acid aminotransferase: ilvE (BAV1085), ilvE (BAV0746).
(6) New starting compound: 2-Oxobutanoate => (S)-2-Aceto-2-hydroxybutanoate. Pyruvate + 2-Oxobutanoate <=> (S)-2-Aceto-2-hydroxybutanoate + CO2 (R08648, EC 2.2.1.6). Catalysed by acetolactate synthase I/II/III large subunit: ilvI2, BAV0899, ilvB, ilvG, ilvI1, BAV0961; acetolactate synthase I/III small subunit: ilvH.
(7) (S)-2-Aceto-2-hydroxybutanoate <=> (R)-3-Hydroxy-3-methyl-2-oxopentanoate (R05069, EC 1.1.1.86). Catalysed by ketol-acid reductoisomerase: ilvC.
(8) (R)-3-Hydroxy-3-methyl-2-oxopentanoate <=> (R)-2,3-Dihydroxy-3-methylpentanoate. (R)-2,3-Dihydroxy-3-methylpentanoate + NADP+ <=> (R)-3-Hydroxy-3-methyl-2-oxopentanoate + NADPH + H+ (R05068, EC 1.1.1.86). Catalysed by ketol-acid reductoisomerase: ilvC.
(9) (R)-2,3-Dihydroxy-3-methylpentanoate => (S)-3-Methyl-2-oxopentanoic acid. (R)-2,3-Dihydroxy-3-methylpentanoate <=> (S)-3-Methyl-2-oxopentanoic acid + H2O (R05070, EC 4.2.1.9). Catalysed by dihydroxy-acid dehydratase: ilvD.
(10) (S)-3-Methyl-2-oxopentanoic acid => L-Isoleucine. L-Isoleucine + 2-Oxoglutarate <=> (S)-3-Methyl-2-oxopentanoic acid + L-Glutamate (R02199, EC 2.6.1.42). Catalysed by branched-chain amino acid aminotransferase: ilvE.

## Leucine biosynthesis, 2-oxoisovalerate => 2-oxoisocaproate (module M00432, complete in this genome)
(1) 3-Methyl-2-oxobutanoic acid + Acetyl-CoA => alpha-Isopropylmalate. alpha-Isopropylmalate + CoA <=> Acetyl-CoA + 3-Methyl-2-oxobutanoic acid + H2O (R01213, EC 2.3.3.13). Catalysed by 2-isopropylmalate synthase: leuA1 (BAV1174), leuA2 (BAV3351).
(2) alpha-Isopropylmalate <=> (2R,3S)-3-Isopropylmalate. alpha-Isopropylmalate <=> 2-Isopropylmaleate + H2O (R03968, EC 4.2.1.33). Catalysed by 3-isopropylmalate/(R)-2-methylmalate dehydratase large subunit: leuC1 (BAV0951), leuC2 (BAV2270); 3-isopropylmalate/(R)-2-methylmalate dehydratase small subunit: leuD2 (BAV2269), leuD1 (BAV0952). Then: (2R,3S)-3-Isopropylmalate <=> 2-Isopropylmaleate + H2O (R04001, EC 4.2.1.33). Catalysed by 3-isopropylmalate/(R)-2-methylmalate dehydratase large subunit: leuC1, leuC2; 3-isopropylmalate/(R)-2-methylmalate dehydratase small subunit: leuD2, leuD1.
(3) (2R,3S)-3-Isopropylmalate => 4-Methyl-2-oxopentanoate. (2R,3S)-3-Isopropylmalate + NAD+ <=> (2S)-2-Isopropyl-3-oxosuccinate + NADH + H+ (R04426, EC 1.1.1.85). Catalysed by 3-isopropylmalate dehydrogenase: leuB (BAV2268). Then: 4-Methyl-2-oxopentanoate + CO2 <=> (2S)-2-Isopropyl-3-oxosuccinate (R01652). Non-enzymatic.

## Isoleucine biosynthesis, pyruvate => 2-oxobutanoate (module M00535, partly present)
(1) Pyruvate => (R)-2-Methylmalate. Reaction R07399. No gene is listed for this step.
(2) (R)-2-Methylmalate => 2-Methylmaleate. (R)-2-Methylmalate <=> 2-Methylmaleate + H2O (R03896, EC 4.2.1.35). Catalysed by 3-isopropylmalate/(R)-2-methylmalate dehydratase large subunit: leuC1, leuC2; 3-isopropylmalate/(R)-2-methylmalate dehydratase small subunit: leuD2, leuD1.
(3) 2-Methylmaleate => D-erythro-3-Methylmalate. 2-Methylmaleate + H2O <=> D-erythro-3-Methylmalate (R03898, EC 4.2.1.35). Catalysed by 3-isopropylmalate/(R)-2-methylmalate dehydratase large subunit: leuC1, leuC2; 3-isopropylmalate/(R)-2-methylmalate dehydratase small subunit: leuD2, leuD1.
(4) D-erythro-3-Methylmalate => 2-Oxobutanoate. 2-Oxobutanoate + CO2 + NADH + H+ <=> D-erythro-3-Methylmalate + NAD+ (R00994, EC 1.1.1.85). Catalysed by 3-isopropylmalate dehydrogenase: leuB.

## Further reactions
  L-Threonine => 2-Oxobutanoate. L-Threonine <=> 2-Oxobutanoate + Ammonia (R00996, EC 4.3.1.19). Catalysed by threonine dehydratase: ilvA (BAV3102), tdcB (BAV2664).
  L-Leucine <=> 4-Methyl-2-oxopentanoate. L-Leucine + 2-Oxoglutarate <=> 4-Methyl-2-oxopentanoate + L-Glutamate (R01090, EC 2.6.1.42). Catalysed by branched-chain amino acid aminotransferase: ilvE.

## Modules complete in this genome
  Valine/isoleucine biosynthesis, pyruvate => valine / 2-oxobutanoate => isoleucine (M00019)
  Isoleucine biosynthesis, threonine => 2-oxobutanoate => isoleucine (M00570)
  Leucine biosynthesis, 2-oxoisovalerate => 2-oxoisocaproate (M00432)
